MapMan bin: Redox homeostasis > glutathione-based redox regulation > glutathione biosynthesis > gamma-glutamyl:cysteine ligase
Species: Eucalyptus grandis
Database: MapMan bin assignment (PLAZA 5.0)
Identifier: 10.3.1.1
Parent bin: Redox homeostasis > glutathione-based redox regulation > glutathione biosynthesis

Genes assigned to this bin (1):
- LOC104441749 (glutamate--cysteine ligase, chloroplastic)
